Chromatin organisation > nucleosome remodeling > ETL1 chromatin remodeling complex
Petunia axillaris, MapMan bin assignment (PLAZA 5.0)

Identifier: 12.4.6
Parent bin: Chromatin organisation > nucleosome remodeling
Child terms with annotated genes: Chromatin organisation > nucleosome remodeling > ETL1 chromatin remodeling complex > ATPase component Etl1 (1)

Chromatin organisation > nucleosome remodeling > ETL1 chromatin remodeling complex > ATPase component Etl1 (1):
Peaxi162Scf00363g00019
